A KEGG organism pathway
Organism: Paenibacillus amylolyticus (Prokaryotes > Bacteria > Bacilli > Paenibacillus)
The steps and any description are KEGG's general ones. This genome's genes are matched to them by orthology.

## Reactions
- Tetrahydrofolate <=> 5,10-Methylenetetrahydrofolate. 5,10-Methylenetetrahydrofolate + Glycine + H2O <=> Tetrahydrofolate + L-Serine (R00945, EC 2.1.2.1). Catalysed by glycine hydroxymethyltransferase: glyA (V6668_27590).
- L-Methionine => S-Adenosyl-L-methionine. Orthophosphate + Diphosphate + S-Adenosyl-L-methionine <=> ATP + L-Methionine + H2O (R00177, EC 2.5.1.6). Catalysed by S-adenosylmethionine synthetase: metK (V6668_27420).
- 5-Methyltetrahydrofolate <=> Tetrahydrofolate. 5-Methyltetrahydrofolate + L-Homocysteine <=> Tetrahydrofolate + L-Methionine (R00946, EC 2.1.1.13). Catalysed by 5-methyltetrahydrofolate--homocysteine methyltransferase: metH (V6668_17795).
- 10-Formyltetrahydrofolate => Tetrahydrofolate. 10-Formyltetrahydrofolate + H2O <=> Formate + Tetrahydrofolate (R00944, EC 3.5.1.10). Catalysed by formyltetrahydrofolate deformylase: purU (V6668_07365).
- 10-Formyltetrahydrofolate <=> Tetrahydrofolate. 10-Formyltetrahydrofolate + 1-(5'-Phosphoribosyl)-5-amino-4-imidazolecarboxamide <=> Tetrahydrofolate + 1-(5'-Phosphoribosyl)-5-formamido-4-imidazolecarboxamide (R04560, EC 2.1.2.3). Catalysed by phosphoribosylaminoimidazolecarboxamide formyltransferase / IMP cyclohydrolase: purH (V6668_03880).

The pathway described above: One carbon pool by folate - Paenibacillus amylolyticus
KEGG pathway pamy00670
Class: Metabolism > Metabolism of cofactors and vitamins
